Protein modification > dephosphorylation > serine/threonine protein phosphatase superfamily > PPM/PP2C Mn/Mg-dependent phosphatase families > clade J phosphatase
Arabidopsis thaliana, MapMan bin assignment (Mercator4 X4, Ensembl Plants 39)

Identifier: 18.10.1.2.10
Parent bin: Protein modification > dephosphorylation > serine/threonine protein phosphatase superfamily > PPM/PP2C Mn/Mg-dependent phosphatase families

Genes assigned to this bin (2):
- AT3G63340 (kinase superfamily protein)
- AT3G63320 (Protein phosphatase 2C family protein)
